MapMan bin: Protein modification > glycosylation > N-linked glycosylation > oligosaccharyl transferase (OST) complex > component STT3
Species: Panicum hallii
Database: MapMan bin assignment (PLAZA 5.0)
Identifier: 18.1.1.5.7
Parent bin: Protein modification > glycosylation > N-linked glycosylation > oligosaccharyl transferase (OST) complex

Genes assigned to this bin (3):
- Pahal.7G336600
- Pahal.3G210000
- Pahal.5G162100
